Hydrogen sulfide biosynthesis in Rhizobium chutanense

Class: Sulfur metabolism. Proteins placed by automatic annotation (unreviewed entries).

Sub-pathway: sulfite from sulfate
Step 1 of 3: sulfate adenylyltransferase (EC 2.7.7.4). Genes: cysD (CO666_27400, A0A2A6J4G1)
  sulfate + ATP + H(+) = adenosine 5'-phosphosulfate + diphosphate [RHEA:18133]
Step 1 of 3: sulfate adenylyltransferase (EC 2.7.7.4); adenylyl-sulfate kinase (EC 2.7.1.25). Genes: cysN (CO666_27395, A0A2A6J4N5)
  sulfate + ATP + H(+) = adenosine 5'-phosphosulfate + diphosphate [RHEA:18133]
  adenosine 5'-phosphosulfate + ATP = 3'-phosphoadenylyl sulfate + ADP + H(+) [RHEA:24152]
Step 2 of 3: adenylyl-sulfate kinase (EC 2.7.1.25). Genes: cysC (CO666_07350, A0A2A6JF41)
  adenosine 5'-phosphosulfate + ATP = 3'-phosphoadenylyl sulfate + ADP + H(+) [RHEA:24152]
